MapMan bin: RNA biosynthesis > RNA polymerase III-dependent transcription > TFIIIb transcription factor complex > component BDP1
Species: Zostera marina
Database: MapMan bin assignment (PLAZA 5.0)
Identifier: 15.4.3.2
Parent bin: RNA biosynthesis > RNA polymerase III-dependent transcription > TFIIIb transcription factor complex

Genes assigned to this bin (3):
- Zosma02g25290
- Zosma03g33400
- Zosma213g00160
